Organism: Candidatus Ishikawaella capsulata Mpkobe, genome GCF_000828515.1 (Gammaproteobacteria); 5 of 10 orthologous groups of one pathway present.

- ThrA, Homoserine dehydrogenase (COG0460; EC 1.1.1.3): ICMP_RS01545 (WP_041069191.1, 816 aa)
- MetA, Homoserine O-succinyltransferase (COG1897; EC 2.3.1.46): ICMP_RS03075 (WP_041069873.1, 307 aa)
- MetC, Cystathionine gamma-synthase (COG0626; EC 2.5.1.48): ICMP_RS02805 (WP_041069764.1, 396 aa), ICMP_RS02955 (WP_041069834.1, 386 aa)
- MetE, Methionine synthase II (cobalamin-independent) (COG0620; EC 2.1.1.14): ICMP_RS03090 (WP_041069878.1, 756 aa)
- MetK, S-adenosylmethionine synthetase (COG0192; EC 2.5.1.6): ICMP_RS02750 (WP_041069738.1, 383 aa)
Not found in this genome: MET2 (COG2021), MET17 (COG2873), MetH1 (COG0646), MetH2 (COG1410), MetK2 (COG1812)

Pathway or system: Methionine biosynthesis.
